Glycolate biosynthesis in Chimaeribacter arupi

Class: Organic acid metabolism. Proteins placed by automatic annotation (unreviewed entries).

Sub-pathway: glycolate from 2-phosphoglycolate
Step 1 of 1: phosphoglycolate phosphatase (EC 3.1.3.18). Genes: CYR34_07850 (A0A2N5EP79)
  2-phosphoglycolate + H2O = glycolate + phosphate [RHEA:14369]
